# ORA59 targets

Organism: Arabidopsis thaliana
Source: PlantRegMap
Method: promoter motif matches that lie in conserved elements or pass the FunTFBS conservation filter

Targets with a functional binding site (FunTFBS) (75):
PEX13, AT4G13720, AT1G55820, AT5G64090, FC1, AT2G13440, AT4G18205, AT2G17630, AT4G28180, AT1G15150, BIOF, NFD1, BGLU46, AT5G57890, emb2742, AT5G18180, AT3G52060, Cand1, UP6, REV3, VRN5, AT3G52070, ABR1, ASA1, AT3G53890,
PUP7, AT1G71140, ERF15, AT3G53580, cICDH, ASG3, AT5G47030, AT-HF, FEZ, AT1G03540, AT2G07180, AT5G06210, AT2G46900, AT1G56220, AT5G48240, AT3G58020, PUP18, AT2G35050, PP2-B8, UBP21, AK-LYS1, FRS2, AT2G20330, AT5G12010, AT3G19360,
AT3G58600, AT3G50190, AGD6, ORA59, AT1G17665, GSTU13, AT3G52440, AT1G70350, TRN1, STY2, ETR2, AT3G01820, AT1G10140, AT3G59068, AT1G16740, NAF1, RARE1, ASB1, AT5G19890, WRKY45, PRS3, AT1G53430, AT3G44070, AT2G35040, AT5G03870

Targets with a motif in a conserved element (915):
AT2G02400, AT3G14075, AT3G51650, Prx37, COS1, PHOS32, AT4G38932, AT2G45300, SECE1, AT1G13610, AT5G19960, AT4G08460, AT3G57570, AT1G76590, NHL25, SDN3, AT1G20060, EXO84B, MYB119, AT2G23070, AT4G38781, GHS1, AT2G39020, SIP2, MTM1,
RAB1C, AT2G34290, OTP43, AT5G25080, RRG, AT3G52105, AT1G51550, AT1G64510, AT3G12260, AT1G69300, SOS5, TAS2, AT3G02790, AT1G16489, AT1G54670, AT4G09649, AT1G02960, AT2G25640, AT1G31870, AT3G21371, AT3G58110, RPL3P, SK20, AT1G75210, ARV1,
AT4G33560, PTAC6, AT5G67411, CSP41A, WTF1, AT2G31810, GCL2, AT1G47900, NAC015, AT3G11960, RECQL2, AT1G71850, HA5, ZPR3, ENODL7, AT3G26580, DYW1, AT1G62181, AT1G57720, LST8-1, MAPKKK17, SHOT1, AT4G27100, FHY1, AT3G15280,
AT2G03380, APPR6, AT1G72460, RPL9, AT5G38670, AT1G24350, AT5G12190, AT2G06960, AT4G19150, CSR1, CNGC18, AT2G44500, MENG, LBD11, AT1G62790, ADR1-L2, AT1G27570, AT1G15825, AT5G63010, AT3G63480, EXPA9, PSAD-1, AT1G78990, AT4G02000, AMT1;1,
AT1G08400, AT4G16155, DEAR2, EIF2, ABCI1, AT2G41705, DGL, AT1G12020, AT3G05250, BRXL1, PDIL5-1, GAUT3, RH36, AT-IE, AT1G72090, FASS, AT1G08410, AT1G24050, AT5G19950, AT1G66900, AT2G47370, BTI1, AT1G48210, NF-YA6, SYNC3,
MPK4, HSFA2, AT2G21290, AT4G39870, AT5G27970, AT1G44770, AT5G18525, AT3G18950, HP6, IMPA-7, FLU, HDG12, PA200, cpHsc70-2, AT1G01920, HRD, AKR2, AT3G05746, AT4G19010, AT4G26480, AT1G77460, SBE2.2, AT1G23890, AT5G27390, AT3G02080,
AT4G14310, AT3G03610, AT2G02160, AT3G19508, PIP2;4, ECR1, AT1G52750, AT2G43460, EXO70E2, IMD2, FTRA2, FRO3, AT2G43370, OVA1, BTF3, AT1G62970, AT1G62780, RLK, UTR1, SHI, PRHA, TIM13, PP2-B1, UPS2, AT2G07707,
EDA9, AT2G33847, AT4G39230, ATMG01330, AT4G07950, AT2G23390, HEN2, AT5G51110, AT1G16480, APG10, AT4G19440, CSP3, AGC2-1, AT1G07170, AT1G50410, OLEO1, AT3G11120, AT2G29820, CIL, AT2G46490, E12A11, MRPL11, MAKR4, AT3G18535, AT1G19960,
FES1, AT2G25800, AT3G09580, AT1G53760, MGT7, STP12, AT3G04732, NAC066, PAC, GLP8, AT1G53440, AT2G01020, RPS14, AT5G16860, AT2G31981, ZPR4, AT3G45880, AT2G31140, AT1G25275, AT3G48490, ATMG00360, AT4G20310, AT4G35380, AT1G10310, ATMG01370,
AT5G63680, TSK, AT5G47360, AT5G04520, AT1G24580, AT2G18750, AT5G42120, AT2G43235, IPP2, SK21, BZIP25, OTP85, AT1G73820, HPL1, AT1G20691, AT1G27400, LSP1, AT4G23103, VAB1, AT4G15885, PFK6, MEF19, RPSAb, LCV1, AT1G60545,
emb2734, PSAO, AT5G64670, AT5G57290, AT3G50030, VFB1, AT1G31410, AT4G33310, AT4G13500, ATRAD17, AT1G33290, AT1G50510, BGAL14, AT5G49400, PRMT3, EXO70B2, RPS15AD, CLE40, AT1G11510, LWD2, TSC10A, AGL43, FHA2, UPL1, AT3G26700,
RAP2.7, AT3G02420, SIGF, WTF9, EXO70D3, CPK18, AT1G54680, AT2G44040, AT5G07135, SIP3, CMT2, PDE247, ILP1, AT1G55880, AT3G22410, AT1G14970, AT1G79260, AT5G58160, AT4G27870, AT1G03022, AT5G67170, MLO13, CKA2, UCC2, AT3G08930,
PP2-A15, RAPTOR1, TEX1, AT2G45530, RABA1e, ASE2, AT5G35200, AT5G62650, RBL7, mtACP2, AT1G02160, AT3G51057, AT1G05380, AT4G38495, APC7, AT5G26890, AT1G78790, AT1G23070, AT5G03500, TOM5, CKA3, AT5G17410, SNOR37-2, ALPHA-VPE, AT3G22980,
AT5G19900, HIT1, PSAD-2, ORP1A, AMK2, VPS35A, GCH, AT4G21065, AT3G61010, AT3G03010, AT1G30090, CH1, AT5G53440, RBP45A, CFM2, TET12, AT5G38520, AT3G58140, AT1G75200, CFIM-25, CalS7, AT3G42660, AT2G24360, AT4G37380, AT1G01100,
AT2G01060, EMB3142, AT4G28652, AT5G55210, NRPB5, AT1G66510, AT5G21960, AT4G08580, AT5G49110, AFP2, AT2G47020, XIF, PIRL2, PEP, AT4G15890, PID2, AT1G12130, AT2G02970, BAS1, PFK2, AT1G80620, PSAH2, AT1G03150, AT3G10980, AT3G21380,
RALF23, NIC2, AT1G12160, WNK4, EMB1303, CPK5, CAD2, AT4G27530, SULA, AT5G02450, AT2G44420, EMB93, IMS1, ATG18C, AT2G16800, AT1G14810, UBC28, SLO1, AT4G23840, AT3G01705, AT5G36280, AT1G56140, GTE8, AT3G24040, AT5G02870,
AT5G43590, LTPG1, LpxD2, AT2G20060, AT1G65080, AT4G31430, AT1G14060, ftsh4, AT1G74370, AT5G58450, AtPOT1b, AT2G42080, AT1G21610, XTH12, CPB, HTB11, AT2G31920, CYCA3;4, AT3G46450, FZR3, AT5G14970, AT5G64680, AT4G30780, TERT, AT2G28790,
AT2G14700, AT5G23610, HMGB2, AT3G09630, AT3G19940, AT2G12190, LFR, AT5G63520, NIT4, AT4G01040, FPA, AT1G11220, SOUL-1, APR2, AT4G32510, RAD23A, AT4G08780, AT3G55690, AT4G01400, AT3G03020, AT4G39235, HVA22H, AT5G44760, AT1G05840, AT2G33840,
AT5G64735, AT1G32530, AT3G07215, HK5, BSK11, AT2G42240, NRPB2, AT1G65020, AT3G54625, AT2G23118, CRD1, PLS, NAGK, AT1G65230, GIP1, HB-8, LACS6, emb1473, ITPK4, AT1G16650, ABO6, RHL2, AT4G02820, AT4G15260, AT5G22280,
TOM7-2, AT1G21440, EMB2752, AT5G28660, IMPL1, FHIT, AT5G27860, ROS3, AT1G22860, AT1G55890, AT1G55930, CUL1, AT1G20290, AT2G22400, AT5G55600, ER-ANT1, AT5G65550, AT3G03150, CCS, UGT72E3, AT4G19390, AT3G57210, AT4G23330, LINC1, AT3G52860,
AT2G22802, AT3G24570, SOX, RPS2, AT2G21700, LPPbeta, AT1G77480, AT3G07530, AT1G10730, AT5G47690, AT1G01910, AT3G01085, AT5G58030, AT4G31810, AT2G07706, AT4G33355, AMT1;4, AT3G26630, AT1G10720, IMD3, ATSUV3, BEH4, AT1G01453, AT2G48100, AT1G69000,
NRAMP1, AT2G17020, GLB1, IAA2, CLV1, ISPF, BET10, AT2G22530, AT5G41992, AT1G02890, RIN1, AT1G52220, HAG1, 2-Cys Prx B, AT3G45770, IQD27, CRY3, AT5G14850, MSH2, AT1G68770, NS1, ACR11, AT5G13470, AT1G70220, AT5G08090,
AT4G21720, SAR1, DI21, AT2G48080, AT5G42770, NTL8, AT3G10750, AT2G42020, AT5G01175, AT3G15357, AT1G21327, AT3G63400, AT1G64107, AT1G78265, AT5G49840, AT3G63050, IAA20, AT1G63550, AT2G17360, AT1G06210, AT3G13223, AT4G35730, P5CS1, AT5G05330, CPK16,
ATRPAC42, AT2G21860, CARAB-AK-LYS, AT3G16010, AT1G28540, AT3G04490, QUA1, AT5G44450, XXT5, AT5G64650, AT5G04885, AT4G24050, AT1G79020, VAMP714, AT2G20690, Tic20-IV, ARP5, GPDHp, AT3G45740, AT1G12150, ASE1, PLA2-ALPHA, PUP14, AT3G48880, FEI1,
psbC, AT3G45180, GPAT6, AT5G05450, EMB1687, AT3G41979, PTP1, AT5G16090, AT3G50790, AT5G14050, MCM8, AT2G15610, AT4G21310, AT1G69070, AT4G02725, AT4G25550, NHX2, AT2G42230, AT4G36808, AT5G06360, AT3G49190, AT2G13422, AT1G72530, BGLU19, AT5G55220,
AT5G06120, AT1G08280, AT5G07960, AT1G16445, NAC050, AT2G42710, PERK14, PAP23, AT5G20370, OTC, AT1G50380, AT2G43140, SKIP6, IRX9-L, AT5G05710, AT1G08390, HVA22K, atp8, AGO5, ELP2, AT3G48800, CRK24, NAC070, LOH1, AT3G53440,
AT3G01313, AT2G01021, AT3G62370, ccmFN1, APE1, AT1G43860, AT1G04945, AT4G04790, BIO2, HSP93-III, AT4G01897, AT2G20920, AT2G21960, c-NAD-MDH1, AT5G47090, AT5G67010, ERF11, NF-YC1, AT5G08770, AT1G33250, AT3G13882, AT5G27330, AT1G24040, AT3G62422, AT2G30550,
AT3G58660, AT2G05812, ATMG01380, AT1G71730, AT3G48810, AT1G78780, AT2G01810, AT2G43760, Lhca6, AT5G07140, AT2G17033, AT2G07715, AT3G54750, NIA2, AT1G48200, AT2G27505, LHCB4.2, AT2G44730, MYC3, MEE4, PRORP2, GRF6, AT4G15030, AT1G77570, AT4G38710,
AT1G62590, CCC1, AT2G01070, MS5, AT4G09580, AT1G61770, WNK8, TPR16, AT3G29300, AT1G29320, AT5G52960, AT5G08780, AT5G02815, RAD54, CIB22, AT5G18200, AT1G34360, SVL1, AT1G14686, AT2G41225, AT4G20080, AT2G30760, AT4G36580, AT4G01860, PSKR2,
AT3G63390, DTA4, AT1G67430, AT1G70640, AT4G33060, OMR1, AT2G39580, MED22B, AT3G18310, AT1G03760, AT3G51644, RHB1A, AT5G16470, AT4G23540, NPX1, AT4G32960, AT4G21020, SIGC, AT1G20065, ADNT1, RBOHB, AT2G31018, AT5G25070, AT1G08210, AT5G50890,
ABCB29, U2A', G4, AT2G43090, LYK4, AT5G16720, NTRC, FMO GS-OX5, AT1G03140, AIRP2, AT2G21690, AT5G58530, TRM10, ATMG00060, AT1G53330, ANT1, AT4G12060, MGP3, AT5G57391, BZIP53, AT5G01780, ENO1, AT3G14120, AT1G74929, AT2G41130,
AT2G23321, PUB24, AT4G27090, RLK902, AT4G39986, AT3G49560, AT1G70750, AT1G49170, AT1G63280, PUB49, AT1G06840, AT5G09655, AT1G29680, AT1G06720, AT2G07763, AT3G22100, SIB1, ORG4, AT3G59980, AT4G06599, ATMG00660, AT1G64680, RABA1g, AT3G02760, Tic20-I,
PABN1, AT3G29305, AT1G31835, ABCG31, AT2G40430, AT3G49100, VIP3, AT2G34970, AT2G44735, FLA8, AT1G30800, AT3G49910, PRP39, AGL30, AT3G13225, AT5G63000, STY1, GLT1, AT1G12030, AT1G33415, ATG10, AT5G50460, ELF7, LSM1B, AT1G62981,
NRPD1A, AT4G00585, AT5G47660, SNRK2.2, Fes1C, AT2G37240, SYN4, AT3G09430, AT4G19400, AT3G29140, AT1G06200, AT3G07565, ARP7, AT2G35605, UNE11, QQT1, AT5G19300, ERF1-2, AT2G04230, AT4G39404, AT1G02750, AT5G16340, AT1G15900, TIM44-1, AT4G28020,
CRSH, AT3G02590, MIR158a, AT2G45315, AT1G13910, TOM20-2, IMD1, AT3G09410, AT1G02740, pde191, AT1G52440, AT5G08139, AT1G31840, AT1G53325, AT3G49200, AT5G08050, AGO3, AT2G38330, NAC3, AT5G27410, AT1G03940, AT1G71740, TOM22-V, AT3G58480, AT3G01316,
AT5G05480, ABO5, ACLA-3, PnsB1, AT2G17030, AT3G46600, NBP35, Y14, AT5G67220, AT2G45685, MIR848, E1 ALPHA, CAT5, AT3G56120, AT5G54940, AT2G28600, AT2G44255, AT1G07160, AT1G11050, AT1G75335, DAA1, TMO6, TAF15b, AT1G18540, TBL27,
ATMG00665, CBL3, AT1G06730, MMH-1, AT3G10060, AT5G61865, AT5G27400, AT1G24290, PRMT4B, GLCAK, AT3G56770, RIE1, SNRK2.3, MAP65-5, CAD3

Transcription factor gene: AT1G06160
Family: ERF
Product: octadecanoid-responsive AP2/ERF 59
